EMBL GEMs Arcobacter marinus SH 4D Col1: 4 hydroxyphenylacetate catabolism
Organism: Arcobacter marinus SH 4D Col1
7 reactions and 1 gene.
The model file names no subsystems; reactions are grouped by the subsystem or pathway that their identifiers have in BiGG, VMH, KEGG or MetaCyc, so a group may be only a fragment of its pathway.

reaction | equation | compartment | EC | gene rule | PMID
4 hydroxyphenylacetate 3 monooxygenase FADH2 | Flavin adenine dinucleotide reduced + O2 + 4-Hydroxyphenylacetate → Flavin adenine dinucleotide oxidized + H2O + 3-4-Dihydroxyphenylacetate | cytosol | 1.14.14.9 | - | -
3 4 dihydroxyphenylacetate 2 3 dioxygenase | O2 + 3-4-Dihydroxyphenylacetate → H+ + 2-Hydroxy-5-carboxymethylmuconate-Semialdehyde | cytosol | 1.13.11.15 | - | -
4 carboxy 2 hydroxymuconate 6 semialdehyde dehydrogenase | H2O + Nicotinamide adenine dinucleotide + 2-Hydroxy-5-carboxymethylmuconate-Semialdehyde → 2 H+ + Nicotinamide adenine dinucleotide - reduced + 5-Carboxymethyl-2-hydroxymuconate | cytosol | 1.2.1.60 | - | -
5 carboxymethyl 2 hydroxymuconate delta isomerase | 5-Carboxymethyl-2-hydroxymuconate → 5-Carboxy-2-oxohept-3-enedioate | cytosol | 5.3.3.10 | - | -
5 carboxy 2 oxohept 3 enedioate decarboxylation | H+ + 5-Carboxy-2-oxohept-3-enedioate → CO2 + 2-Hydroxyhepta-2-4-dienedioate | cytosol | - | WP_079579084.1 | -
2hh24dd hydratase | H2O + 2-Hydroxyhepta-2-4-dienedioate → 4-Hydroxy-2-ketopimelate | cytosol | - | - | -
4h2kpi Lyase | 4-Hydroxy-2-ketopimelate → Pyruvate + Succinic semialdehyde | cytosol | 4.1.2.52 | - | -